Monobactam biosynthesis - Heyndrickxia oleronia
KEGG pathway bou00261
Organism: Heyndrickxia oleronia (Prokaryotes > Bacteria > Bacilli > Heyndrickxia)
Projected from a reference pathway through KEGG orthologs, so not all of it need apply to this organism.
Class: Metabolism > Biosynthesis of other secondary metabolites

Monobactams are beta-lactam antibiotics containing a monocyclic beta-lactam nucleus, which is structurally different from penicillin and cephalosporin core structures with another fused ring. This diagram shows biosynthesis of nocardicin A, a naturally occurring monobactam, via the pentapeptide formed by condensation of L-4-hydroxyphenylglycine (L-pHPG), L-arginine and L-serine. Other naturally occurring monobactams are also shown but the biosynthetic pathway is not yet fully characterized. Sulfazecin and other 3-aminomonobactamic acid derivatives are derived from serine or threonine, and tabtoxinine-beta-lactam is a phytotoxin. Aztreonam, a synthetic monobactam originally isolated as SQ 26,180 from Chromobacterium violaceum, is the first clinically used monobactam.

## Reactions
* L-Aspartate => 4-Phospho-L-aspartate. ATP + L-Aspartate <=> ADP + 4-Phospho-L-aspartate (R00480, EC 2.7.2.4). Catalysed by aspartate kinase: I5818_08470, dapG (I5818_15535), I5818_22365.
* Sulfate => Adenylyl sulfate. ATP + Sulfate <=> Diphosphate + Adenylyl sulfate (R00529, EC 2.7.7.4). Catalysed by sulfate adenylyltransferase: sat (I5818_11470).
* Pyruvate + L-Aspartate 4-semialdehyde => (2S,4S)-4-Hydroxy-2,3,4,5-tetrahydrodipicolinate. L-Aspartate 4-semialdehyde + Pyruvate <=> (2S,4S)-4-Hydroxy-2,3,4,5-tetrahydrodipicolinate + H2O (R10147, EC 4.3.3.7). Catalysed by 4-hydroxy-tetrahydrodipicolinate synthase: dapA (I5818_15530), hpaI (I5818_18895).
* (2S,4S)-4-Hydroxy-2,3,4,5-tetrahydrodipicolinate => 2,3,4,5-Tetrahydrodipicolinate. 2,3,4,5-Tetrahydrodipicolinate + NAD+ + H2O <=> (2S,4S)-4-Hydroxy-2,3,4,5-tetrahydrodipicolinate + NADH + H+ (R04198, EC 1.17.1.8). Catalysed by 4-hydroxy-tetrahydrodipicolinate reductase: I5818_10465.
* (2S,4S)-4-Hydroxy-2,3,4,5-tetrahydrodipicolinate => 2,3,4,5-Tetrahydrodipicolinate. 2,3,4,5-Tetrahydrodipicolinate + NADP+ + H2O <=> (2S,4S)-4-Hydroxy-2,3,4,5-tetrahydrodipicolinate + NADPH + H+ (R04199, EC 1.17.1.8). Catalysed by 4-hydroxy-tetrahydrodipicolinate reductase: I5818_10465.

## Other genes on the map
* asd (I5818_15540): aspartate-semialdehyde dehydrogenase [K00133; EC 1.2.1.11]
